A KEGG organism pathway
Organism: Fragilariopsis cylindrus (Eukaryotes > Protists > Stramenopiles > Diatoms)
Genes are placed on KEGG's reference pathway by orthology. The organism may not use every step.
Only part of this genome's gene assignments is listed here.

Reactions:
* L-Methionine => S-Adenosyl-L-methionine. Orthophosphate + Diphosphate + S-Adenosyl-L-methionine <=> ATP + L-Methionine + H2O (R00177, EC 2.5.1.6). Catalysed by S-adenosylmethionine synthetase: FRACYDRAFT_206912, FRACYDRAFT_271944.
* cis-beta-D-Glucosyl-2-hydroxycinnamate => cis-2-Hydroxycinnamate. cis-beta-D-Glucosyl-2-hydroxycinnamate + H2O <=> cis-2-Hydroxycinnamate + D-Glucose (R04998, EC 3.2.1.21). Catalysed by beta-glucosidase: BGL3 (FRACYDRAFT_182486).

Name of this pathway: Biosynthesis of various plant secondary metabolites - Fragilariopsis cylindrus
KEGG pathway fcy00999
Class: Metabolism > Biosynthesis of other secondary metabolites
